Heme biosynthesis in Candidatus Desulfofervidus auxilii HS1

Genome GCF_001577525.1 (Thermodesulfobacteriota); 8 of 14 orthologous groups present.

- GlnS, Glutamyl-tRNA synthetase (COG0008; EC 6.1.1.17): HS1_RS06580 (WP_066062639.1, 567 aa), HS1_RS10345 (WP_066064976.1, 462 aa)
- HemA, Glutamyl-tRNA reductase (COG0373; EC 1.2.1.70): HS1_RS00080 (WP_066060068.1, 439 aa)
- HemL, Glutamate-1-semialdehyde aminotransferase (COG0001; EC 5.4.3.8): HS1_RS00180 (WP_066060111.1, 428 aa)
- HemB, Delta-aminolevulinic acid dehydratase (porphobilinogen synthase) (COG0113; EC 4.2.1.24): HS1_RS01535 (WP_066060412.1, 324 aa)
- HemC, Porphobilinogen deaminase (COG0181; EC 2.5.1.61): HS1_RS09900 (WP_066064733.1, 309 aa)
- HemD, Uroporphyrinogen-III synthase (COG1587; EC 4.2.1.75): HS1_RS09905 (WP_066064736.1, 502 aa)
- HemN, Coproporphyrinogen III oxidase, SAM-dependent (COG0635; EC 1.3.98.3): HS1_RS10815 (WP_156469460.1, 454 aa)
- CysG2, Siroheme synthase (precorrin-2 oxidase/ferrochelatase domain) (COG1648; EC 1.3.1.76): HS1_RS00065 (WP_066060062.1, 229 aa)
Not found in this genome: HemE (COG0407), HemF (COG0408), FldA (COG0716), HemY (COG1232), HemJ (COG1981), HemH (COG0276)
